# Chromatin organisation > histone chaperone activities > FACT histone chaperone complex > component SSRP

Organism: Quercus lobata
Source: MapMan bin assignment (PLAZA 5.0)

Genes assigned to this bin (1):
- HMG (high mobility group)

Identifier: 12.2.2.2
Parent bin: Chromatin organisation > histone chaperone activities > FACT histone chaperone complex
